MAPK signaling pathway - fly - Oreochromis niloticus (Nile tilapia)
KEGG pathway onl04013
Organism: Oreochromis niloticus (Nile tilapia) (Eukaryotes > Animals > Fishes > other Teleostei)
Projected from a reference pathway through KEGG orthologs, so not all of it need apply to this organism.
Class: Environmental Information Processing > Signal transduction

## Interactions and regulation (reference wiring, genes placed by orthology)
  Key: -> activation, -| inhibition, => induced expression, =| repressed expression, --- binding, -+- dissociation, ..> indirect effect, -/- lost interaction, ... state change.
  egfra group (egfra, 100695445 [EGFR], 100711613 [EGFR], 106097625 [EGFR]) -> shc1
  shc1 -> sos2/sos1
  sos2/sos1 -> kras/zgc:55558
  kras/zgc:55558 -> braf
  braf --- ywhaba group (ywhaba, 100689836 [YWHAB_Q_Z], 100691663 [YWHAB_Q_Z], 100700668 [YWHAB_Q_Z], 100710156 [YWHAB_Q_Z])
  braf phosphorylates map2k1
  map2k1 phosphorylates mapk3/mapk1
  mapk3/mapk1 -| cica/cicb; etv7/etv6 (phosphorylation)
  cica/cicb =| nr2e1
  etv7/etv6 =| prox3
  rasa1a -| kras/zgc:55558
  ptpn11a/ptpn11b -> grb2b/100707796 [GRB2]
  grb2b/100707796 [GRB2] -> sos2/sos1
  spry2 -| grb2b/100707796 [GRB2]
  spry2 -> rasa3
  rasa3 -| kras/zgc:55558
  ppp2cab/100705713 [PPP2C]/100710281 [PPP2C] dephosphorylates ksr2 and braf
  ksr2 --- ywhaba group
  cnksr2a/100707937 [CNKSR2]/si:ch211-26b3.4 -> braf
  cnksr2a/100707937 [CNKSR2]/si:ch211-26b3.4 --- samd10a group (samd10a, samd12, samd10b, 100704023 [SAMD10_12])
  ipo7 -> mapk3/mapk1
  xpo1b -| etv7/etv6
  siah1 --- tbl1x/tbl1xr1a/tbl1xr1b
  siah1 -> ube2d2l group (ube2d2l, ube2d2, ube2d4, ube2d1b, 100692968 [UBE2D], 100701787 [UBE2D])
  frk phosphorylates dok2
  src/100690332 [SRC] phosphorylates dok2
  rreb1a -| jun/june/100705884 [JUN]
  jun/june/100705884 [JUN] => bmp4; pfn1/pfn2/100707144 [PFN]; dusp10
  dusp10 -| mapk9 group (mapk9, mapk8b, mapk8a, mapk10) (dephosphorylation)
  mapk9 group phosphorylates jun/june/100705884 [JUN]
  mapk9 group -| etv7/etv6 (phosphorylation)
  etv7/etv6 =| bmp4; pfn1/pfn2/100707144 [PFN]; dusp10
  rac1a group (rac1a, 100696401 [RAC1], 100696834 [RAC1], 100697553 [RAC1], 106096418 [RAC1]) -> tnika/tnikb; map3k9
  tnika/tnikb phosphorylates map3k9 and map3k7/100699877 [MAP3K7]
  tnika/tnikb --- traf6
  traf6 --- map3k7/100699877 [MAP3K7]
  map3k7/100699877 [MAP3K7] phosphorylates map2k7 and map2k4a/map2k4b
  map2k4a/map2k4b phosphorylates mapk9 group
  map2k7 phosphorylates mapk9 group
  map3k9 phosphorylates map2k7
  ppm1ba/100708510 [PPM1B] -| map3k9; map3k7/100699877 [MAP3K7] (dephosphorylation)
  strn4/strn/strn3 --- mapk9 group; map2k7; jun/june/100705884 [JUN]
  cyld3 group (cyld3, cyld2, cyldl, cyld) -> traf6
  tab2 --- traf6; map3k7/100699877 [MAP3K7]
  bmp4 -> bmpr1ba/bmpr1bb
  bmpr1ba/bmpr1bb ..> mapk14b group (mapk14b, mapk14a, mapk11, mapk12b, mapk12a, mapk13, zgc:171775)
  mapk14b group phosphorylates atf2 and mef2aa
  mapk14b group => tbx2b/100702555 [TBX2] (indirect effect)
  atf2 => duox
  mef2aa => sod2

## Genes
  sos2 (100701539): son of sevenless homolog 2 [K03099]
  sos1 (100706444): LOW QUALITY PROTEIN: son of sevenless homolog 1 [K03099]
  traf6 (100703551): TNF receptor-associated factor 6 [K03175; EC 2.3.2.27]
  etv7 (100692176): ETS translocation variant 6/7 [K03211]
  etv6 (100696177): ETS translocation variant 6/7 [K03211]
  rasa1a (100707127): Ras GTPase-activating protein 1 [K04352]
  100695445: epidermal growth factor receptor isoform X1 [K04361; EC 2.7.10.1]
  egfra (100695709): epidermal growth factor receptor isoform X1 [K04361; EC 2.7.10.1]
  100711613: melanoma receptor tyrosine-protein kinase [K04361; EC 2.7.10.1]
  106097625: epidermal growth factor receptor [K04361; EC 2.7.10.1]
  100707796: growth factor receptor-bound protein 2 [K04364]
  grb2b (100711914): growth factor receptor-bound protein 2 [K04364]
  braf (100708231): serine/threonine-protein kinase B-raf isoform X1 [K04365; EC 2.7.11.1]
  map2k1 (100694033): dual specificity mitogen-activated protein kinase kinase 1 [K04368; EC 2.7.12.2]
  mapk3 (100697722): mitogen-activated protein kinase 1 [K04371; EC 2.7.11.24]
  mapk1 (100701546): mitogen-activated protein kinase 1 [K04371; EC 2.7.11.24]
  ppp2cab (100697538): serine/threonine-protein phosphatase 2A catalytic subunit alpha isoform [K04382; EC 3.1.3.16]
  100705713: serine/threonine-protein phosphatase 2A catalytic subunit alpha isoform [K04382; EC 3.1.3.16]
  100710281: serine/threonine-protein phosphatase 2A catalytic subunit beta isoform [K04382; EC 3.1.3.16]
  100696401: ras-related C3 botulinum toxin substrate 1-like [K04392]
  100696834: ras-related C3 botulinum toxin substrate 1-like [K04392]
  100697553: ras-related C3 botulinum toxin substrate 1 [K04392]
  rac1a (100708583): ras-related C3 botulinum toxin substrate 1 [K04392]
  106096418: ras-related C3 botulinum toxin substrate 1-like isoform X3 [K04392]
  tab2 (100700219): TGF-beta-activated kinase 1 and MAP3K7-binding protein 2 isoform X1 [K04404]
  map3k9 (100708160): mitogen-activated protein kinase kinase kinase 9 isoform X2 [K04417; EC 2.7.11.25]
  map3k5 (100703888): mitogen-activated protein kinase kinase kinase 5 [K04426; EC 2.7.11.25]
  si:ch211-1i11.3 (100704269): mitogen-activated protein kinase kinase kinase 5 isoform X1 [K04426; EC 2.7.11.25]
  map3k7 (100689877): mitogen-activated protein kinase kinase kinase 7 isoform X3 [K04427; EC 2.7.11.25]
  100699877: mitogen-activated protein kinase kinase kinase 7 [K04427; EC 2.7.11.25]
  map3k4 (100701169): mitogen-activated protein kinase kinase kinase 4 isoform X2 [K04428; EC 2.7.11.25]
  map2k4a (100707267): dual specificity mitogen-activated protein kinase kinase 4 isoform X2 [K04430; EC 2.7.12.2]
  map2k4b (100711257): dual specificity mitogen-activated protein kinase kinase 4 isoform X4 [K04430; EC 2.7.12.2]
  map2k7 (100705501): dual specificity mitogen-activated protein kinase kinase 7 isoform X3 [K04431; EC 2.7.12.2]
  mapk9 (100692379): mitogen-activated protein kinase 9 isoform X1 [K04440; EC 2.7.11.24]
  mapk8b (100702235): mitogen-activated protein kinase 8 isoform X1 [K04440; EC 2.7.11.24]
  mapk8a (100704139): mitogen-activated protein kinase 8 isoform X2 [K04440; EC 2.7.11.24]
  mapk10 (100711054): mitogen-activated protein kinase 10 isoform X3 [K04440; EC 2.7.11.24]
  mapk14b (100692416): mitogen-activated protein kinase 14 isoform X1 [K04441; EC 2.7.11.24]
  zgc:171775 (100693447): mitogen-activated protein kinase 14A [K04441; EC 2.7.11.24]
  mapk14a (100699484): mitogen-activated protein kinase 14A isoform X1 [K04441; EC 2.7.11.24]
  mapk11 (100700904): mitogen-activated protein kinase 11 [K04441; EC 2.7.11.24]
  mapk12b (100701183): mitogen-activated protein kinase 12 [K04441; EC 2.7.11.24]
  mapk12a (100702632): mitogen-activated protein kinase 12 [K04441; EC 2.7.11.24]
  mapk13 (100706560): mitogen-activated protein kinase 13 [K04441; EC 2.7.11.24]
  jun (100703685): transcription factor AP-1 [K04448]
  100705884: transcription factor AP-1 [K04448]
  june (100707786): transcription factor AP-1 [K04448]
  atf2 (100699389): cyclic AMP-dependent transcription factor ATF-2 [K04450]
  ppm1ba (100695094): protein phosphatase 1B isoform X1 [K04461; EC 3.1.3.16]
  100708510: LOW QUALITY PROTEIN: protein phosphatase 1B [K04461; EC 3.1.3.16]
  siah1 (100696229): E3 ubiquitin-protein ligase SIAH1 isoform X1 [K04506; EC 2.3.2.27]
  tbl1x (100693196): transducin (beta)-like 1 [K04508]
  tbl1xr1a (100697596): transducin (beta)-like 1 [K04508]
  tbl1xr1b (100706341): transducin (beta)-like 1 [K04508]
  sod2 (100693175): superoxide dismutase [Mn], mitochondrial [K04564; EC 1.15.1.1]
  bmp4 (100693424): bone morphogenetic protein 4 [K04662]
  100690332: proto-oncogene tyrosine-protein kinase Src isoform X1 [K05704; EC 2.7.10.2]
  src (100692677): proto-oncogene tyrosine-protein kinase Src isoform X4 [K05704; EC 2.7.10.2]
  pfn1 (100700117): profilin-1 [K05759]
  100707144: profilin-2 isoform X2 [K05759]
  pfn2 (100707933): profilin-2 isoform X2 [K05759]
  shc1 (100704980): SHC-transforming protein 1 [K06279]
  100692968: ubiquitin-conjugating enzyme E2 D2 [K06689; EC 2.3.2.23]
  ube2d2l (100694779): ubiquitin-conjugating enzyme E2 2 isoform X2 [K06689; EC 2.3.2.23]
  ube2d2 (100695155): ubiquitin-conjugating enzyme E2 D2 isoform X1 [K06689; EC 2.3.2.23]
  ube2d4 (100695653): ubiquitin-conjugating enzyme E2 D4 [K06689; EC 2.3.2.23]
  100701787: ubiquitin-conjugating enzyme E2 D4 [K06689; EC 2.3.2.23]
  ube2d1b (109194230): ubiquitin-conjugating enzyme E2 D4 [K06689; EC 2.3.2.23]
  ptpn11a (100697902): tyrosine-protein phosphatase non-receptor type 11 isoform X1 [K07293; EC 3.1.3.48]
  ptpn11b (100700918): tyrosine-protein phosphatase non-receptor type 11 isoform X1 [K07293; EC 3.1.3.48]
  kras (100694749): GTPase KRas isoform X2 [K07827]
  zgc:55558 (100703836): GTPase KRas [K07827]
  nr2e1 (100694616): nuclear receptor subfamily 2 group E member 1 [K08545]
  cyld3 (100693654): ubiquitin carboxyl-terminal hydrolase CYLD [K08601; EC 3.4.19.12]
  cyld2 (100700811): ubiquitin carboxyl-terminal hydrolase CYLD [K08601; EC 3.4.19.12]
  cyldl (100701947): ubiquitin carboxyl-terminal hydrolase CYLD [K08601; EC 3.4.19.12]
  cyld (100702680): ubiquitin carboxyl-terminal hydrolase CYLD isoform X1 [K08601; EC 3.4.19.12]
  tnika (100692336): TRAF2 and NCK-interacting protein kinase isoform X6 [K08840; EC 2.7.11.1]
  tnikb (100702326): LOW QUALITY PROTEIN: TRAF2 and NCK-interacting protein kinase [K08840; EC 2.7.11.1]
  frk (100697010): tyrosine-protein kinase FRK [K08892; EC 2.7.10.2]
  mef2aa (100705660): myocyte-specific enhancer factor 2A isoform X5 [K09260]
  tbx2b (100696123): T-box protein 2 [K10176]
  100702555: T-box protein 2 [K10176]
  rasa3 (100690286): Ras GTPase-activating protein 3 [K12380]
  duox (100696790): dual oxidase 1 isoform X2 [K13411; EC 1.6.3.1, 1.11.1.-]
  bmpr1ba (100690021): bone morphogenetic protein receptor type-1B isoform X1 [K13578; EC 2.7.11.30]
  bmpr1bb (100697982): LOW QUALITY PROTEIN: bone morphogenetic protein receptor type-1B [K13578; EC 2.7.11.30]
  xpo1b (100703095): exportin-1 isoform X1 [K14290]
  100689836: 14-3-3 protein beta/alpha-A [K16197]
  100691663: 14-3-3 protein zeta/delta [K16197]
  100700668: 14-3-3 protein beta/alpha-1 [K16197]
  ywhaba (100703537): 14-3-3 protein beta/alpha-A [K16197]
  100710156: 14-3-3 protein beta/alpha [K16197]
  spry2 (100690529): protein sprouty homolog 2 [K17383]
  cnksr2a (100693049): connector enhancer of kinase suppressor of ras 2 isoform X1 [K17536]
  100707937: connector enhancer of kinase suppressor of ras 2 isoform X1 [K17536]
  si:ch211-26b3.4 (102080056): connector enhancer of kinase suppressor of ras 2 isoform X1 [K17536]
  strn4 (100691923): striatin-4 isoform X1 [K17608]
  strn (100694752): striatin isoform X1 [K17608]
  strn3 (100697890): striatin-3 isoform X2 [K17608]
  strn (100708833): striatin [K17608]
  ksr2 (100701853): kinase suppressor of Ras 2 isoform X3 [K18529; EC 2.7.11.1]
  rreb1a (100700582): ras-responsive element-binding protein 1 [K20210]
  prox3 (100705961): LOW QUALITY PROTEIN: uncharacterized protein LOC100705961 [K20211]
  dusp10 (100697422): LOW QUALITY PROTEIN: dual specificity protein phosphatase 10 [K20216; EC 3.1.3.16, 3.1.3.48]
  ipo7 (100692061): importin-7 [K20223]
  cica (100708738): capicua transcriptional repressor [K20225]
  cicb (102079699): capicua transcriptional repressor [K20225]
  dok2 (100705626): docking protein 2 [K20234]
  samd10a (100697920): sterile alpha motif domain-containing protein 10/12 [K28209]
  samd12 (100699207): sterile alpha motif domain-containing protein 10/12 [K28209]
  samd10b (100702958): sterile alpha motif domain-containing protein 10/12 [K28209]
  100704023: sterile alpha motif domain-containing protein 10/12 [K28209]
